EMBL GEMs Hymenobacter coccineus CCM 8649: Transport, Inner Membrane
Organism: Hymenobacter coccineus CCM 8649
101 reactions and 35 genes.
The model file names no subsystems; reactions are grouped by the subsystem or pathway that their identifiers have in BiGG, VMH, KEGG or MetaCyc, so a group may be only a fragment of its pathway.

1. 1,2 diacylglycerol transport via flipping (periplasm to cytoplasm, n-C16:1)
   1,2-Diacyl-sn-glycerol (dihexadec-9-enoyl, n-C16:1) [periplasm] => 1,2-Diacyl-sn-glycerol (dihexadec-9-enoyl, n-C16:1) [cytosol]

2. 3OXOADPt LPAREN pp RPAREN
   H+ [periplasm] + 3-Oxoadipate [periplasm] <=> H+ [cytosol] + 3-Oxoadipate [cytosol]
   Genes: WP_083326103.1

3. 4 hydroxyphenylacetate transport in via proton symport periplasm
   H+ [periplasm] + 4-Hydroxyphenylacetate [periplasm] => H+ [cytosol] + 4-Hydroxyphenylacetate [cytosol]

4. Adenine transport via proton symport (reversible) (periplasm)
   Adenine [periplasm] + H+ [periplasm] <=> Adenine [cytosol] + H+ [cytosol]
   Genes: WP_070746229.1

5. Adenosine transport in via proton symport (periplasm)
   Adenosine [periplasm] + H+ [periplasm] <=> Adenosine [cytosol] + H+ [cytosol]
   Genes: WP_070744743.1

6. 2-oxoglutarate reversible transport via symport (periplasm)
   2-Oxoglutarate [periplasm] + H+ [periplasm] <=> 2-Oxoglutarate [cytosol] + H+ [cytosol]
   Genes: WP_083326103.1

7. D-alanyl-D-alanine (DalaDala) transport via ABC system (periplasm)
   ATP [cytosol] + H2O [cytosol] + D-Alanyl-D-alanine [periplasm] => ADP [cytosol] + D-Alanyl-D-alanine [cytosol] + H+ [cytosol] + Phosphate [cytosol]

8. L-aspartate transport in via proton symport (periplasm)
   L-Aspartate [periplasm] + H+ [periplasm] => L-Aspartate [cytosol] + H+ [cytosol]
   Genes: WP_094123170.1

9. Cellobiose transport via PEPPyr PTS
   Phosphoenolpyruvate [cytosol] + Cellobiose [extracellular space] => Pyruvate [cytosol] + 6pgg c [cytosol]

10. CO2 transporter via diffusion (periplasm)
   CO2 [periplasm] <=> CO2 [cytosol]
   Genes: none (spontaneous)

11. L-carnitine outward transport (H+ antiport)
   L-Carnitine [periplasm] + H+ [periplasm] <=> L-Carnitine [cytosol] + H+ [cytosol]
   Genes: WP_083326103.1

12. Crotonobetaine transport via ABC system (periplasm)
   ATP [cytosol] + H2O [cytosol] + Crotonobetaine [periplasm] => ADP [cytosol] + Crotonobetaine [cytosol] + H+ [cytosol] + Phosphate [cytosol]

13. Cronobetaine outward transport (H+ antiport)
   Crotonobetaine [periplasm] + H+ [periplasm] <=> Crotonobetaine [cytosol] + H+ [cytosol]
   Genes: WP_083326103.1

14. Cytidine transport in via proton symport (periplasm)
   Cytidine [periplasm] + H+ [periplasm] <=> Cytidine [cytosol] + H+ [cytosol]
   Genes: WP_070744743.1

15. Deoxyadenosine transport in via proton symport (periplasm)
   Deoxyadenosine [periplasm] + H+ [periplasm] => Deoxyadenosine [cytosol] + H+ [cytosol]
   Genes: WP_070744743.1

16. D-alanine transport in via proton symport (periplasm)
   D-Alanine [periplasm] + H+ [periplasm] => D-Alanine [cytosol] + H+ [cytosol]

17. D-arabinose transport via proton antiport (periplasm)
   H+ [periplasm] + D Arabinose [cytosol] => H+ [cytosol] + D Arabinose [periplasm]
   Genes: WP_083326453.1

18. Deoxycytidine transport in via proton symport (periplasm)
   Deoxycytidine [periplasm] + H+ [periplasm] => Deoxycytidine [cytosol] + H+ [cytosol]
   Genes: WP_070744743.1

19. Deoxyguanosine transport in via proton symport (periplasm)
   Deoxyguanosine [periplasm] + H+ [periplasm] => Deoxyguanosine [cytosol] + H+ [cytosol]
   Genes: WP_070744743.1

20. Deoxyinosine transport in via proton symport (periplasm)
   Deoxyinosine [periplasm] + H+ [periplasm] => Deoxyinosine [cytosol] + H+ [cytosol]
   Genes: WP_070744743.1

21. Deoxyuridine transport in via proton symport (periplasm)
   Deoxyuridine [periplasm] + H+ [periplasm] => Deoxyuridine [cytosol] + H+ [cytosol]
   Genes: WP_070744743.1

22. Ethanesulfonate transport via ABC system (periplasm)
   ATP [cytosol] + H2O [cytosol] + Ethanesulfonate [periplasm] => ADP [cytosol] + Ethanesulfonate [cytosol] + H+ [cytosol] + Phosphate [cytosol]
   Genes: WP_070739713.1 and WP_070739717.1 and WP_070741605.1

23. Ethanol reversible transport via diffusion (periplasm)
   Ethanol [periplasm] <=> Ethanol [cytosol]
   Genes: none (spontaneous)

24. Iron (III) transport via ABC system (GTP) (periplasm)
   GTP [cytosol] + H2O [cytosol] + Fe3+ [periplasm] => Fe3+ [cytosol] + GDP [cytosol] + H+ [cytosol] + Phosphate [cytosol]
   Genes: WP_070742544.1

25. L-fucose transport via proton symport (periplasm)
   L-Fucose [periplasm] + H+ [periplasm] <=> L-Fucose [cytosol] + H+ [cytosol]
   Genes: WP_070746079.1

26. Sn-glycerol-3-phosphoethanolamine transport via ABC system (periplasm)
   ATP [cytosol] + H2O [cytosol] + Sn-Glycero-3-phosphoethanolamine [periplasm] => ADP [cytosol] + Sn-Glycero-3-phosphoethanolamine [cytosol] + H+ [cytosol] + Phosphate [cytosol]

27. Sn-glycerol-3-phosphoglycerol transport via ABC system (periplasm)
   ATP [cytosol] + H2O [cytosol] + Glycerophosphoglycerol [periplasm] => ADP [cytosol] + Glycerophosphoglycerol [cytosol] + H+ [cytosol] + Phosphate [cytosol]

28. D-galacturonate transport via proton symport, reversible (periplasm)
   D-Galacturonate [periplasm] + H+ [periplasm] <=> D-Galacturonate [cytosol] + H+ [cytosol]
   Genes: WP_070747293.1

29. D-gluconate transport via proton symport, reversible (periplasm)
   D-Gluconate [periplasm] + H+ [periplasm] <=> D-Gluconate [cytosol] + H+ [cytosol]

30. D-glucose transport in via proton symport (periplasm)
   D-Glucose [periplasm] + H+ [periplasm] => D-Glucose [cytosol] + H+ [cytosol]
   Genes: WP_070739644.1

31. D-glucuronate transport via proton symport, reversible (periplasm)
   D-Glucuronate [periplasm] + H+ [periplasm] <=> D-Glucuronate [cytosol] + H+ [cytosol]
   Genes: WP_070747293.1

32. L-glutamate transport via proton symport, reversible (periplasm)
   L-Glutamate [periplasm] + H+ [periplasm] <=> L-Glutamate [cytosol] + H+ [cytosol]
   Genes: WP_094123170.1

33. Glycine betaine transport via proton symport (periplasm)
   Glycine betaine [periplasm] + H+ [periplasm] => Glycine betaine [cytosol] + H+ [cytosol]
   Genes: WP_083325625.1 or WP_083326103.1

34. Glycerol-3-phosphate : phosphate antiporter (periplasm)
   Phosphate [cytosol] + Glycerol 3-phosphate [periplasm] => Glycerol 3-phosphate [cytosol] + Phosphate [periplasm]
   Genes: WP_070744516.1

35. Glycerol transport via channel (periplasm)
   Glycerol [cytosol] <=> Glycerol [periplasm]
   Genes: none (spontaneous)

36. Guanosine transport in via proton symport (periplasm)
   Guanosine [periplasm] + H+ [periplasm] => Guanosine [cytosol] + H+ [cytosol]
   Genes: WP_070744743.1

37. H2O transport via diffusion (periplasm)
   H2O [periplasm] <=> H2O [cytosol]
   Genes: WP_083326478.1 or WP_094123121.1 (can also be spontaneous)

38. Hydrogen transport diffusion (periplasm)
   H2 [periplasm] <=> H2 [cytosol]
   Genes: none (spontaneous)

39. Hexanoate transport via proton symport, reversible (periplasm)
   H+ [periplasm] + Hexanoate (n-C6:0) [periplasm] <=> H+ [cytosol] + Hexanoate (n-C6:0) [cytosol]

40. Na+/myo-inositol symporter (periplasm)
   Myo-Inositol [periplasm] + Sodium [periplasm] => Myo-Inositol [cytosol] + Sodium [cytosol]
   Genes: WP_070740326.1

41. Inosine transport in via proton symport (periplasm)
   H+ [periplasm] + Inosine [periplasm] <=> H+ [cytosol] + Inosine [cytosol]
   Genes: WP_070744743.1

42. Isethionate transport via ABC system (periplasm)
   ATP [cytosol] + H2O [cytosol] + Isethionic acid [periplasm] => ADP [cytosol] + H+ [cytosol] + Isethionic acid [cytosol] + Phosphate [cytosol]
   Genes: WP_070739713.1 and WP_070739717.1 and WP_070741605.1

43. KDO(2)-lipid IV A transport via ABC system (periplasm)
   ATP [cytosol] + H2O [cytosol] + KDO(2)-lipid IV(A) [cytosol] => ADP [cytosol] + H+ [cytosol] + Phosphate [cytosol] + KDO(2)-lipid IV(A) [periplasm]
   Genes: WP_070741326.1 or WP_070745868.1

44. L-Lyxose transport via proton symport (periplasm)
   H+ [periplasm] + L-Lyxose [periplasm] => H+ [cytosol] + L-Lyxose [cytosol]
   Genes: WP_070746014.1

45. Methanol reversible transport via diffusion (periplasm)
   Methanol [periplasm] <=> Methanol [cytosol]
   Genes: none (spontaneous)

46. Methanesulfonate transport via ABC system (periplasm)
   ATP [cytosol] + H2O [cytosol] + Methanesulfonate [periplasm] => ADP [cytosol] + H+ [cytosol] + Methanesulfonate [cytosol] + Phosphate [cytosol]
   Genes: WP_070739713.1 and WP_070739717.1 and WP_070741605.1

47. Nitrate transport in via proton symport (periplasm)
   H+ [periplasm] + Nitrate [periplasm] => H+ [cytosol] + Nitrate [cytosol]

48. Oxalate:Formate antiporter (periplasm)
   Formate [cytosol] + Oxalate [periplasm] <=> Oxalate [cytosol] + Formate [periplasm]
   Genes: WP_083326476.1

49. Phosphatidate transport via ABC system (n-C12:0, periplasm)
   ATP [cytosol] + H2O [cytosol] + 1,2-didodecanoyl-sn-glycerol 3-phosphate [cytosol] => ADP [cytosol] + H+ [cytosol] + Phosphate [cytosol] + 1,2-didodecanoyl-sn-glycerol 3-phosphate [periplasm]
   Genes: WP_070741326.1 or WP_070745868.1

50. Phosphatidate transport via ABC system (n-C14:0, periplasm)
   ATP [cytosol] + H2O [cytosol] + 1,2-ditetradecanoyl-sn-glycerol 3-phosphate [cytosol] => ADP [cytosol] + H+ [cytosol] + Phosphate [cytosol] + 1,2-ditetradecanoyl-sn-glycerol 3-phosphate [periplasm]
   Genes: WP_070741326.1 or WP_070745868.1

51. Phosphatidate transport via ABC system (n-C14:1, periplasm)
   ATP [cytosol] + H2O [cytosol] + 1,2-ditetradec-7-enoyl-sn-glycerol 3-phosphate [cytosol] => ADP [cytosol] + H+ [cytosol] + Phosphate [cytosol] + 1,2-ditetradec-7-enoyl-sn-glycerol 3-phosphate [periplasm]
   Genes: WP_070741326.1 or WP_070745868.1

52. Phosphatidate transport via ABC system (n-C16:0, periplasm)
   ATP [cytosol] + H2O [cytosol] + 1,2-dihexadecanoyl-sn-glycerol 3-phosphate [cytosol] => ADP [cytosol] + H+ [cytosol] + Phosphate [cytosol] + 1,2-dihexadecanoyl-sn-glycerol 3-phosphate [periplasm]
   Genes: WP_070741326.1 or WP_070745868.1

53. Phosphatidate transport via ABC system (n-C16:1, periplasm)
   ATP [cytosol] + H2O [cytosol] + 1,2-dihexadec-9-enoyl-sn-glycerol 3-phosphate [cytosol] => ADP [cytosol] + H+ [cytosol] + Phosphate [cytosol] + 1,2-dihexadec-9-enoyl-sn-glycerol 3-phosphate [periplasm]
   Genes: WP_070741326.1 or WP_070745868.1

54. Phosphatidate transport via ABC system (n-C18:0, periplasm)
   ATP [cytosol] + H2O [cytosol] + 1,2-dioctadecanoyl-sn-glycerol 3-phosphate [cytosol] => ADP [cytosol] + H+ [cytosol] + Phosphate [cytosol] + 1,2-dioctadecanoyl-sn-glycerol 3-phosphate [periplasm]
   Genes: WP_070741326.1 or WP_070745868.1

55. Phosphatidate transport via ABC system (n-C18:1, periplasm)
   ATP [cytosol] + H2O [cytosol] + 1,2-dioctadec-11-enoyl-sn-glycerol 3-phosphate [cytosol] => ADP [cytosol] + H+ [cytosol] + Phosphate [cytosol] + 1,2-dioctadec-11-enoyl-sn-glycerol 3-phosphate [periplasm]
   Genes: WP_070741326.1 or WP_070745868.1

56. Phenylacetic acid transport via sodium symport MSF
   Sodium [periplasm] + Phenylacetic acid [periplasm] <=> Sodium [cytosol] + Phenylacetic acid [cytosol]

57. Phosphatidylethanolamine transport via ABC system (n-C12:0, periplasm)
   ATP [cytosol] + H2O [cytosol] + Phosphatidylethanolamine (didodecanoyl, n-C12:0) [cytosol] => ADP [cytosol] + H+ [cytosol] + Phosphate [cytosol] + Phosphatidylethanolamine (didodecanoyl, n-C12:0) [periplasm]
   Genes: WP_070741326.1 or WP_070745868.1 or WP_070746042.1

58. Phosphatidylethanolamine transport via ABC system (n-C14:0, periplasm)
   ATP [cytosol] + H2O [cytosol] + Phosphatidylethanolamine (ditetradecanoyl, n-C14:0) [cytosol] => ADP [cytosol] + H+ [cytosol] + Phosphate [cytosol] + Phosphatidylethanolamine (ditetradecanoyl, n-C14:0) [periplasm]
   Genes: WP_070741326.1 or WP_070745868.1

59. Phosphatidylethanolamine transport via ABC system (n-C14:1, periplasm)
   ATP [cytosol] + H2O [cytosol] + Phosphatidylethanolamine (ditetradec-7-enoyl, n-C14:1) [cytosol] => ADP [cytosol] + H+ [cytosol] + Phosphate [cytosol] + Phosphatidylethanolamine (ditetradec-7-enoyl, n-C14:1) [periplasm]
   Genes: WP_070741326.1 or WP_070745868.1

60. Phosphatidylethanolamine transport via ABC system (n-C16:0, periplasm)
   ATP [cytosol] + H2O [cytosol] + Phosphatidylethanolamine (dihexadecanoyl, n-C16:0) [cytosol] => ADP [cytosol] + H+ [cytosol] + Phosphate [cytosol] + Phosphatidylethanolamine (dihexadecanoyl, n-C16:0) [periplasm]
   Genes: WP_070741326.1 or WP_070745868.1 or WP_070746042.1

61. Phosphatidylethanolamine transport via ABC system (n-C16:1, periplasm)
   ATP [cytosol] + H2O [cytosol] + Phosphatidylethanolamine (dihexadec-9enoyl, n-C16:1) [cytosol] => ADP [cytosol] + H+ [cytosol] + Phosphate [cytosol] + Phosphatidylethanolamine (dihexadec-9enoyl, n-C16:1) [periplasm]
   Genes: WP_070741326.1 or WP_070745868.1 or WP_070746042.1

62. Phosphatidylethanolamine transport via ABC system (n-C18:0, periplasm)
   ATP [cytosol] + H2O [cytosol] + Phosphatidylethanolamine (dioctadecanoyl, n-C18:0) [cytosol] => ADP [cytosol] + H+ [cytosol] + Phosphate [cytosol] + Phosphatidylethanolamine (dioctadecanoyl, n-C18:0) [periplasm]
   Genes: WP_070741326.1 or WP_070745868.1 or WP_070746042.1

63. Phosphatidylethanolamine transport via ABC system (n-C18:1, periplasm)
   ATP [cytosol] + H2O [cytosol] + Phosphatidylethanolamine (dioctadec-11-enoyl, n-C18:1) [cytosol] => ADP [cytosol] + H+ [cytosol] + Phosphate [cytosol] + Phosphatidylethanolamine (dioctadec-11-enoyl, n-C18:1) [periplasm]
   Genes: WP_070741326.1 or WP_070745868.1 or WP_070746042.1

64. Phosphatidylglycerol transport via ABC system (n-C12:0, periplasm)
   ATP [cytosol] + H2O [cytosol] + Phosphatidylglycerol (didodecanoyl, n-C12:0) [cytosol] => ADP [cytosol] + H+ [cytosol] + Phosphate [cytosol] + Phosphatidylglycerol (didodecanoyl, n-C12:0) [periplasm]
   Genes: WP_070741326.1 or WP_070745868.1

65. Phosphatidylglycerol transport via ABC system (n-C14:0, periplasm)
   ATP [cytosol] + H2O [cytosol] + Phosphatidylglycerol (ditetradecanoyl, n-C14:0) [cytosol] => ADP [cytosol] + H+ [cytosol] + Phosphate [cytosol] + Phosphatidylglycerol (ditetradecanoyl, n-C14:0) [periplasm]
   Genes: WP_070741326.1 or WP_070745868.1

66. Phosphatidylglycerol transport via ABC system (n-C14:1, periplasm)
   ATP [cytosol] + H2O [cytosol] + Phosphatidylglycerol (ditetradec-7-enoyl, n-C14:1) [cytosol] => ADP [cytosol] + H+ [cytosol] + Phosphate [cytosol] + Phosphatidylglycerol (ditetradec-7-enoyl, n-C14:1) [periplasm]
   Genes: WP_070741326.1 or WP_070745868.1

67. Phosphatidylglycerol transport via ABC system (n-C16:0, periplasm)
   ATP [cytosol] + H2O [cytosol] + Phosphatidylglycerol (dihexadecanoyl, n-C16:0) [cytosol] => ADP [cytosol] + H+ [cytosol] + Phosphate [cytosol] + Phosphatidylglycerol (dihexadecanoyl, n-C16:0) [periplasm]
   Genes: WP_070741326.1 or WP_070745868.1

68. Phosphatidylglycerol transport via ABC system (n-C16:1, periplasm)
   ATP [cytosol] + H2O [cytosol] + Phosphatidylglycerol (dihexadec-9-enoyl, n-C16:1) [cytosol] => ADP [cytosol] + H+ [cytosol] + Phosphate [cytosol] + Phosphatidylglycerol (dihexadec-9-enoyl, n-C16:1) [periplasm]
   Genes: WP_070741326.1 or WP_070745868.1

69. Phosphatidylglycerol transport via ABC system (n-C18:0, periplasm)
   ATP [cytosol] + H2O [cytosol] + Phosphatidylglycerol (dioctadecanoyl, n-C18:0) [cytosol] => ADP [cytosol] + H+ [cytosol] + Phosphate [cytosol] + Phosphatidylglycerol (dioctadecanoyl, n-C18:0) [periplasm]
   Genes: WP_070741326.1 or WP_070745868.1

70. Phosphatidylglycerol transport via ABC system (n-C18:1, periplasm)
   ATP [cytosol] + H2O [cytosol] + Phosphatidylglycerol (dioctadec-11-enoyl, n-C18:1) [cytosol] => ADP [cytosol] + H+ [cytosol] + Phosphate [cytosol] + Phosphatidylglycerol (dioctadec-11-enoyl, n-C18:1) [periplasm]
   Genes: WP_070741326.1 or WP_070745868.1

71. Phosphatidylglycerophosphate transport via ABC system (n-C12:0, periplasm)
   ATP [cytosol] + H2O [cytosol] + Phosphatidylglycerophosphate (didodecanoyl, n-C12:0) [cytosol] => ADP [cytosol] + H+ [cytosol] + Phosphate [cytosol] + Phosphatidylglycerophosphate (didodecanoyl, n-C12:0) [periplasm]
   Genes: WP_070741326.1 or WP_070745868.1 or WP_070746042.1

72. Phosphatidylglycerophosphate transport via ABC system (n-C14:0, periplasm)
   ATP [cytosol] + H2O [cytosol] + Phosphatidylglycerophosphate (ditetradecanoyl, n-C14:0) [cytosol] => ADP [cytosol] + H+ [cytosol] + Phosphate [cytosol] + Phosphatidylglycerophosphate (ditetradecanoyl, n-C14:0) [periplasm]
   Genes: WP_070741326.1 or WP_070745868.1

73. Phosphatidylglycerophosphate transport via ABC system (n-C14:1, periplasm)
   ATP [cytosol] + H2O [cytosol] + Phosphatidylglycerophosphate (ditetradec-7-enoyl, n-C14:1) [cytosol] => ADP [cytosol] + H+ [cytosol] + Phosphate [cytosol] + Phosphatidylglycerophosphate (ditetradec-7-enoyl, n-C14:1) [periplasm]
   Genes: WP_070741326.1 or WP_070745868.1

74. Phosphatidylglycerophosphate transport via ABC system (n-C16:0, periplasm)
   ATP [cytosol] + H2O [cytosol] + Phosphatidylglycerophosphate (dihexadecanoyl, n-C16:0) [cytosol] => ADP [cytosol] + H+ [cytosol] + Phosphate [cytosol] + Phosphatidylglycerophosphate (dihexadecanoyl, n-C16:0) [periplasm]
   Genes: WP_070741326.1 or WP_070745868.1 or WP_070746042.1

75. Phosphatidylglycerophosphate transport via ABC system (n-C16:1, periplasm)
   ATP [cytosol] + H2O [cytosol] + Phosphatidylglycerophosphate (dihexadec-9-enoyl, n-C16:1) [cytosol] => ADP [cytosol] + H+ [cytosol] + Phosphate [cytosol] + Phosphatidylglycerophosphate (dihexadec-9-enoyl, n-C16:1) [periplasm]
   Genes: WP_070741326.1 or WP_070745868.1 or WP_070746042.1

76. Phosphatidylglycerophosphate transport via ABC system (n-C18:0, periplasm)
   ATP [cytosol] + H2O [cytosol] + Phosphatidylglycerophosphate (dioctadecanoyl, n-C18:0) [cytosol] => ADP [cytosol] + H+ [cytosol] + Phosphate [cytosol] + Phosphatidylglycerophosphate (dioctadecanoyl, n-C18:0) [periplasm]
   Genes: WP_070741326.1 or WP_070745868.1 or WP_070746042.1

77. Phosphatidylglycerophosphate transport via ABC system (n-C18:1, periplasm)
   ATP [cytosol] + H2O [cytosol] + Phosphatidylglycerophosphate (dioctadec-11-enoyl, n-C18:1) [cytosol] => ADP [cytosol] + H+ [cytosol] + Phosphate [cytosol] + Phosphatidylglycerophosphate (dioctadec-11-enoyl, n-C18:1) [periplasm]
   Genes: WP_070741326.1 or WP_070745868.1 or WP_070746042.1

78. H+/Propionate symporter (periplasm)
   H+ [periplasm] + Propionate (n-C3:0) [periplasm] => H+ [cytosol] + Propionate (n-C3:0) [cytosol]

79. L-proline reversible transport via proton symport (periplasm)
   H+ [periplasm] + L-Proline [periplasm] <=> H+ [cytosol] + L-Proline [cytosol]
   Genes: WP_083326103.1

80. L-rhamnose transport via proton symport (periplasm)
   H+ [periplasm] + L-Rhamnose [periplasm] => H+ [cytosol] + L-Rhamnose [cytosol]
   Genes: WP_070746014.1

81. Salmochelin S4 transport via ABC system periplasm
   ATP [cytosol] + H2O [cytosol] + Salmochelin-S4 [cytosol] => ADP [cytosol] + H+ [cytosol] + Phosphate [cytosol] + Salmochelin-S4 [periplasm]
   Genes: WP_070741605.1

82. Shikimate transport in via proton symport (periplasm)
   H+ [periplasm] + Shikimate [periplasm] => H+ [cytosol] + Shikimate [cytosol]
   Genes: WP_083326103.1

83. Taurine transport via ABC system (periplasm), EC 3.6.3.36
   ATP [cytosol] + H2O [cytosol] + Taurine [periplasm] => ADP [cytosol] + H+ [cytosol] + Phosphate [cytosol] + Taurine [cytosol]
   Genes: WP_070739713.1 and WP_070739717.1 and WP_070741605.1

84. Thymidine transport in via proton symport (periplasm)
   H+ [periplasm] + Thymidine [periplasm] <=> H+ [cytosol] + Thymidine [cytosol]
   Genes: WP_070744743.1

85. Trehalose transport via PEP:Pyr PTS (periplasm), EC 2.7.1.69
   Phosphoenolpyruvate [cytosol] + Trehalose [periplasm] => Pyruvate [cytosol] + Alpha,alpha'-Trehalose 6-phosphate [cytosol]

86. Uridine transport in via proton symport (periplasm)
   H+ [periplasm] + Uridine [periplasm] <=> H+ [cytosol] + Uridine [cytosol]
   Genes: WP_070744743.1

87. Xanthosine transport via proton symport (periplasm)
   H+ [periplasm] + Xanthosine [periplasm] <=> H+ [cytosol] + Xanthosine [cytosol]
   Genes: WP_070744743.1

88. D-xylose transport in via proton symport (periplasm)
   H+ [periplasm] + D-Xylose [periplasm] => H+ [cytosol] + D-Xylose [cytosol]
   Genes: WP_070739644.1 or WP_070745953.1

89. Cadmium (Cd+2) transport out via proton antiport (periplasm)
   Cadmium [cytosol] + H+ [periplasm] + Potassium [periplasm] => H+ [cytosol] + Potassium [cytosol] + Cadmium [periplasm]
   Genes: WP_070742689.1 and WP_070743542.1 and WP_070746905.1 and WP_070747287.1

90. Ammonium transport out via K+ antiport (periplasm)
   Potassium [cytosol] + Ammonium [periplasm] => Ammonium [cytosol] + Potassium [periplasm]
   Genes: WP_070745505.1

91. Cobalt transport out via proton antiporter (periplasm)
   Co2+ [cytosol] + H+ [periplasm] + Potassium [periplasm] => H+ [cytosol] + Potassium [cytosol] + Co2+ [periplasm]
   Genes: WP_070742689.1 and WP_070743542.1 and WP_070746905.1 and WP_070747287.1

92. Iron(II) transport out via antiport (periplasm)
   Fe2+ [cytosol] + H+ [periplasm] + Potassium [periplasm] => H+ [cytosol] + Potassium [cytosol] + Fe2+ [periplasm]
   Genes: WP_070742689.1 and WP_070743542.1 and WP_070746905.1 and WP_070747287.1

93. Iron (II) transport via ABC system (GTP) (periplasm)
   GTP [cytosol] + H2O [cytosol] + Fe2+ [periplasm] => Fe2+ [cytosol] + GDP [cytosol] + H+ [cytosol] + Phosphate [cytosol]
   Genes: WP_070742544.1

94. Nickel transport out via antiport (periplasm)
   Nickel [cytosol] + H+ [periplasm] + Potassium [periplasm] => H+ [cytosol] + Potassium [cytosol] + Nickel [periplasm]
   Genes: WP_070742689.1 and WP_070743542.1 and WP_070746905.1 and WP_070747287.1

95. Zinc transport out via antiport (periplasm)
   Zinc [cytosol] + H+ [periplasm] + Potassium [periplasm] => H+ [cytosol] + Potassium [cytosol] + Zinc [periplasm]
   Genes: WP_070742689.1 and WP_070743542.1 and WP_070746905.1 and WP_070747287.1

96. D-carnitine outward transport (H+ antiport)
   D-Carnitine [periplasm] + H+ [periplasm] <=> D-Carnitine [cytosol] + H+ [cytosol]
   Genes: WP_083326103.1

97. L-carnitine/D-carnitine antiporter (periplasm)
   D-Carnitine [cytosol] + L-Carnitine [periplasm] => L-Carnitine [cytosol] + D-Carnitine [periplasm]

98. L-cysteine uptake via ABC system (periplasm), EC 3.6.3.21
   ATP [cytosol] + H2O [cytosol] + L-Cysteine [periplasm] => ADP [cytosol] + L-Cysteine [cytosol] + H+ [cytosol] + Phosphate [cytosol]

99. L-cysteine export via facilitated transport
   L-Cysteine [cytosol] => L-Cysteine [periplasm]
   Genes: WP_083326276.1

100. Indole transport via proton symport, irreversible (periplasm)
   H+ [cytosol] + Indole [cytosol] => H+ [periplasm] + Indole [periplasm]
   Genes: WP_070740150.1 or WP_070743841.1 or WP_094123173.1 or (WP_070743841.1 and WP_070744906.1) or (WP_070743841.1 and WP_070745349.1) or (WP_070743841.1 and WP_070744906.1 and WP_094123195.1) or (WP_070743841.1 and WP_070745349.1 and WP_094123195.1)

101. Indole transport via proton symport, reversible (periplasm)
   H+ [periplasm] + Indole [periplasm] <=> H+ [cytosol] + Indole [cytosol]

Genes: WP_083326103.1, WP_070746229.1, WP_070744743.1, WP_094123170.1, WP_070742689.1, WP_070743542.1, WP_070746905.1, WP_070747287.1, WP_083326276.1, WP_083326453.1, WP_070739713.1, WP_070739717.1, WP_070741605.1, WP_070742544.1, WP_070746079.1, WP_070747293.1, WP_070739644.1, WP_083325625.1, WP_070744516.1, WP_083326478.1, WP_094123121.1, WP_070740150.1, WP_070743841.1, WP_094123173.1, WP_070744906.1, WP_070745349.1, WP_094123195.1, WP_070740326.1, WP_070741326.1, WP_070745868.1, WP_070746014.1, WP_070745505.1, WP_083326476.1, WP_070746042.1, WP_070745953.1